Citrate cycle (TCA cycle) in Gardnerella bretellae
Subsystem of 698961.3 (emmamglass/bacterialvaginosis_interactions), a genome-scale metabolic model of Gardnerella bretellae. It holds 3 reactions and 4 genes.
The model file names no subsystems; reactions are grouped by the subsystem or pathway that their identifiers have in BiGG, VMH, KEGG or MetaCyc, so a group may be only a fragment of its pathway.
Identifiers like gva:HMPREF0424_0636 are KEGG genes, often of other species, which seem to stand in for this genome's matching genes.

1. Complex_II (rxn30643_c), EC 1.3.5.1
   Succinate + Q <-> Fumarate + QH2  (cytosol)
   Genes: gva:HMPREF0424_0636 or gva:HMPREF0424_0867

2. Fumarate Hydratase (rxn33856_c), EC 4.2.1.2
   L-Malate <-> H2O + Fumarate  (cytosol)
   Genes: ccv:CCV52592_0433

3. Malate Dehydrogenase (Nad) (rxn34245_c), EC 1.1.1.299, 1.1.1.37
   L-Malate + NAD <-> NADH + Oxaloacetate + H+  (cytosol)
   Genes: gva:HMPREF0424_0584

Genes: gva:HMPREF0424_0636, gva:HMPREF0424_0867, gva:HMPREF0424_0584, ccv:CCV52592_0433